Pyrimidine biosynthesis in Nitrosomonas europaea ATCC 19718

Genome GCF_000009145.1 (Betaproteobacteria); 10 of 10 orthologous groups present.

- PyrB, Asparta (COG0540; Hte carbamoyltransferase, catalytic subunit): ALW85_RS08685 (WP_011112222.1, 316 aa)
- PyrC, Dihydroorotase (COG0418; EC 3.5.2.3): ALW85_RS03805 (WP_011111345.1, 349 aa)
- AllB, Dihydroorotase (COG0044; EC 3.5.2.3): ALW85_RS08680 (WP_011112221.1, 423 aa)
- PyrD, Dihydroorotate dehydrogenase (COG0167; EC 1.3.5.2): ALW85_RS11605 (WP_011112714.1, 342 aa)
- PyrE, Orotate phosphoribosyltransferase (COG0461; EC 2.4.2.10): ALW85_RS09025 (WP_011112288.1, 227 aa)
- PyrF, Orotidine-5'-phosphate decarboxylase (COG0284; EC 4.1.1.23): ALW85_RS10190 (WP_011112491.1, 231 aa)
- Adk, Adenylate kinase (COG0563; EC 2.7.4.3): ALW85_RS10065 (WP_041357249.1, 220 aa)
- PyrH, Uridylate kinase (COG0528; EC 2.7.4.22): ALW85_RS08930 (WP_011112270.1, 237 aa)
- Ndk, Nucleoside diphosphate kinase (COG0105; EC 2.7.4.6): ALW85_RS00760 (WP_011110791.1, 141 aa)
- PyrG, CTP synthase (UTP-ammonia lyase) (COG0504; EC 6.3.4.2): ALW85_RS05440 (WP_011111650.1, 564 aa)
